Pathway: Aminobenzoate degradation - Chitinophaga oryzae
KEGG pathway coy00627
Organism: Chitinophaga oryzae (Prokaryotes > Bacteria > Bacteroidota > Chitinophaga)
Projected from a reference pathway through KEGG orthologs, so not all of it need apply to this organism.
Class: Metabolism > Xenobiotics biodegradation and metabolism

Reactions
* Benzoyl phosphate => Benzoate. Benzoyl phosphate + H2O <=> Benzoate + Orthophosphate (R01421, EC 3.6.1.7). Catalysed by acylphosphatase: HF329_15990.
* Phenol => 4-Hydroxybenzoate. 4-Hydroxybenzoate <=> Phenol + CO2 (R01238, EC 4.1.1.61). Catalysed by flavin prenyltransferase: HF329_00050.
* Crotonoyl-CoA => (S)-3-Hydroxybutanoyl-CoA. (S)-3-Hydroxybutanoyl-CoA <=> Crotonoyl-CoA + H2O (R03026, EC 4.2.1.17). Catalysed by enoyl-CoA hydratase: HF329_16480.
